AGORA2 uncultured Ruminococcus sp ERR1022403: Peptide metabolism
Organism: uncultured Ruminococcus sp ERR1022403
18 reactions and 5 genes.

- L-alanyl-L-aspartate + H2O <=> L-alanine + L-aspartate in the cytosol. Hydrolysis of L-alanyl-L-aspartate (EC 3.4.11.23), encoded by uncultured_Ruminococcus_sp_ERR1022403.RAST.CDS.5331 or (uncultured_Ruminococcus_sp_ERR1022403.RAST.CDS.858 or uncultured_Ruminococcus_sp_ERR1022403.RAST.CDS.2990) or (uncultured_Ruminococcus_sp_ERR1022403.RAST.CDS.1008 or uncultured_Ruminococcus_sp_ERR1022403.RAST.CDS.4618). MetaNetX MNXR63966.
- L-alanyl-L-glutamine + H2O <=> L-alanine + L-glutamine in the cytosol. Hydrolysis of L-alanyl-L-glutamine (EC 3.4.11.23), encoded by uncultured_Ruminococcus_sp_ERR1022403.RAST.CDS.5331 or (uncultured_Ruminococcus_sp_ERR1022403.RAST.CDS.2990 or uncultured_Ruminococcus_sp_ERR1022403.RAST.CDS.858) or (uncultured_Ruminococcus_sp_ERR1022403.RAST.CDS.1008 or uncultured_Ruminococcus_sp_ERR1022403.RAST.CDS.4618). MetaNetX MNXR63967.
- L-alanyl-L-glutamate + H2O <=> L-alanine + L-glutamate in the cytosol. Hydrolysis of L-alanyl-L-glutamate (EC 3.4.11.23), encoded by uncultured_Ruminococcus_sp_ERR1022403.RAST.CDS.5331 or (uncultured_Ruminococcus_sp_ERR1022403.RAST.CDS.858 or uncultured_Ruminococcus_sp_ERR1022403.RAST.CDS.2990) or (uncultured_Ruminococcus_sp_ERR1022403.RAST.CDS.1008 or uncultured_Ruminococcus_sp_ERR1022403.RAST.CDS.4618). MetaNetX MNXR46338.
- L-alanylglycine + H2O <=> L-alanine + Glycine in the cytosol. Hydrolysis of L-alanylglycine (EC 3.4.11.23), encoded by uncultured_Ruminococcus_sp_ERR1022403.RAST.CDS.5331 or (uncultured_Ruminococcus_sp_ERR1022403.RAST.CDS.2990 or uncultured_Ruminococcus_sp_ERR1022403.RAST.CDS.858) or (uncultured_Ruminococcus_sp_ERR1022403.RAST.CDS.4618 or uncultured_Ruminococcus_sp_ERR1022403.RAST.CDS.1008). MetaNetX MNXR63968.
- L-alanyl-L-histidine + H2O <=> L-alanine + L-histidine in the cytosol. Hydrolysis of L-alanyl-L-histidine (EC 3.4.11.23), encoded by uncultured_Ruminococcus_sp_ERR1022403.RAST.CDS.5331 or (uncultured_Ruminococcus_sp_ERR1022403.RAST.CDS.858 or uncultured_Ruminococcus_sp_ERR1022403.RAST.CDS.2990) or (uncultured_Ruminococcus_sp_ERR1022403.RAST.CDS.4618 or uncultured_Ruminococcus_sp_ERR1022403.RAST.CDS.1008). MetaNetX MNXR63969.
- L-alanyl-L-leucine + H2O <=> L-alanine + L-leucine in the cytosol. Hydrolysis of L-alanyl-L-leucine (EC 3.4.11.23), encoded by uncultured_Ruminococcus_sp_ERR1022403.RAST.CDS.5331 or (uncultured_Ruminococcus_sp_ERR1022403.RAST.CDS.2990 or uncultured_Ruminococcus_sp_ERR1022403.RAST.CDS.858) or (uncultured_Ruminococcus_sp_ERR1022403.RAST.CDS.4618 or uncultured_Ruminococcus_sp_ERR1022403.RAST.CDS.1008). MetaNetX MNXR14387.
- L-alanyl-L-threonine + H2O <=> L-alanine + L-threonine in the cytosol. Hydrolysis of L-alanyl-L-threonine (EC 3.4.11.23), encoded by uncultured_Ruminococcus_sp_ERR1022403.RAST.CDS.5331 or (uncultured_Ruminococcus_sp_ERR1022403.RAST.CDS.2990 or uncultured_Ruminococcus_sp_ERR1022403.RAST.CDS.858) or (uncultured_Ruminococcus_sp_ERR1022403.RAST.CDS.1008 or uncultured_Ruminococcus_sp_ERR1022403.RAST.CDS.4618). MetaNetX MNXR80879.
- H2O + L-methionyl-L-alanine <=> L-alanine + L-methionine in the cytosol. Hydrolysis of L-methionyl-L-alanine (EC 3.4.11.23), encoded by uncultured_Ruminococcus_sp_ERR1022403.RAST.CDS.5331 or (uncultured_Ruminococcus_sp_ERR1022403.RAST.CDS.858 or uncultured_Ruminococcus_sp_ERR1022403.RAST.CDS.2990) or (uncultured_Ruminococcus_sp_ERR1022403.RAST.CDS.4618 or uncultured_Ruminococcus_sp_ERR1022403.RAST.CDS.1008). MetaNetX MNXR80876.
- Glycyl-L-methionine + H2O <=> Glycine + L-methionine in the cytosol. Hydrolysis of Glycyl-L-methionine (EC 3.4.11.23), encoded by uncultured_Ruminococcus_sp_ERR1022403.RAST.CDS.5331 or (uncultured_Ruminococcus_sp_ERR1022403.RAST.CDS.858 or uncultured_Ruminococcus_sp_ERR1022403.RAST.CDS.2990) or (uncultured_Ruminococcus_sp_ERR1022403.RAST.CDS.1008 or uncultured_Ruminococcus_sp_ERR1022403.RAST.CDS.4618). MetaNetX MNXR63965.
- Glycyl-L-asparagine + H2O <=> L-asparagine + Glycine in the cytosol. Hydrolysis of Glycyl-L-asparagine (EC 3.4.11.23), encoded by uncultured_Ruminococcus_sp_ERR1022403.RAST.CDS.5331 or (uncultured_Ruminococcus_sp_ERR1022403.RAST.CDS.2990 or uncultured_Ruminococcus_sp_ERR1022403.RAST.CDS.858) or (uncultured_Ruminococcus_sp_ERR1022403.RAST.CDS.1008 or uncultured_Ruminococcus_sp_ERR1022403.RAST.CDS.4618). MetaNetX MNXR63971.
- Glycyl-L-aspartate + H2O <=> L-aspartate + Glycine in the cytosol. Hydrolysis of Glycyl-L-aspartate (EC 3.4.11.23), encoded by uncultured_Ruminococcus_sp_ERR1022403.RAST.CDS.5331 or (uncultured_Ruminococcus_sp_ERR1022403.RAST.CDS.858 or uncultured_Ruminococcus_sp_ERR1022403.RAST.CDS.2990) or (uncultured_Ruminococcus_sp_ERR1022403.RAST.CDS.4618 or uncultured_Ruminococcus_sp_ERR1022403.RAST.CDS.1008). MetaNetX MNXR63975.
- Glycyl-L-glutamine + H2O <=> L-glutamine + Glycine in the cytosol. Hydrolysis of Glycyl-L-glutamine (EC 3.4.11.23), encoded by uncultured_Ruminococcus_sp_ERR1022403.RAST.CDS.5331 or (uncultured_Ruminococcus_sp_ERR1022403.RAST.CDS.2990 or uncultured_Ruminococcus_sp_ERR1022403.RAST.CDS.858) or (uncultured_Ruminococcus_sp_ERR1022403.RAST.CDS.4618 or uncultured_Ruminococcus_sp_ERR1022403.RAST.CDS.1008). MetaNetX MNXR63972.
- Glycyl-L-glutamate + H2O <=> L-glutamate + Glycine in the cytosol. Hydrolysis of Glycyl-L-glutamate (EC 3.4.11.23), encoded by uncultured_Ruminococcus_sp_ERR1022403.RAST.CDS.5331 or (uncultured_Ruminococcus_sp_ERR1022403.RAST.CDS.2990 or uncultured_Ruminococcus_sp_ERR1022403.RAST.CDS.858) or (uncultured_Ruminococcus_sp_ERR1022403.RAST.CDS.4618 or uncultured_Ruminococcus_sp_ERR1022403.RAST.CDS.1008). MetaNetX MNXR63973.
- Glycylleucine + H2O <=> Glycine + L-leucine in the cytosol. Hydrolysis of Glycylleucine (EC 3.4.11.2), encoded by uncultured_Ruminococcus_sp_ERR1022403.RAST.CDS.5331 or (uncultured_Ruminococcus_sp_ERR1022403.RAST.CDS.858 or uncultured_Ruminococcus_sp_ERR1022403.RAST.CDS.2990) or (uncultured_Ruminococcus_sp_ERR1022403.RAST.CDS.4618 or uncultured_Ruminococcus_sp_ERR1022403.RAST.CDS.1008). MetaNetX MNXR100349.
- Glycylphenylalanine + H2O <=> Glycine + L-phenylalanine in the cytosol. Hydrolysis of Glycylphenylalanine (EC 3.4.11.2), encoded by uncultured_Ruminococcus_sp_ERR1022403.RAST.CDS.5331 or (uncultured_Ruminococcus_sp_ERR1022403.RAST.CDS.858 or uncultured_Ruminococcus_sp_ERR1022403.RAST.CDS.2990) or (uncultured_Ruminococcus_sp_ERR1022403.RAST.CDS.4618 or uncultured_Ruminococcus_sp_ERR1022403.RAST.CDS.1008). MetaNetX MNXR100357.
- Glycylproline + H2O <=> Glycine + L-proline in the cytosol. Hydrolysis of Prolylglycine (EC 3.4.13.18), encoded by uncultured_Ruminococcus_sp_ERR1022403.RAST.CDS.5331 or (uncultured_Ruminococcus_sp_ERR1022403.RAST.CDS.2990 or uncultured_Ruminococcus_sp_ERR1022403.RAST.CDS.858) or (uncultured_Ruminococcus_sp_ERR1022403.RAST.CDS.1008 or uncultured_Ruminococcus_sp_ERR1022403.RAST.CDS.4618). MetaNetX MNXR100360.
- Glycyl-L-tyrosine + H2O <=> Glycine + L-tyrosine in the cytosol. Hydrolysis of Glycyl-L-tyrosine (EC 3.4.11.23), encoded by uncultured_Ruminococcus_sp_ERR1022403.RAST.CDS.5331 or (uncultured_Ruminococcus_sp_ERR1022403.RAST.CDS.858 or uncultured_Ruminococcus_sp_ERR1022403.RAST.CDS.2990) or (uncultured_Ruminococcus_sp_ERR1022403.RAST.CDS.1008 or uncultured_Ruminococcus_sp_ERR1022403.RAST.CDS.4618). MetaNetX MNXR29607.
- Gly-Cys + H2O => L-cysteine + Glycine in the cytosol. Gly-Cys aminopeptidase, encoded by uncultured_Ruminococcus_sp_ERR1022403.RAST.CDS.5331 or (uncultured_Ruminococcus_sp_ERR1022403.RAST.CDS.858 or uncultured_Ruminococcus_sp_ERR1022403.RAST.CDS.2990) or (uncultured_Ruminococcus_sp_ERR1022403.RAST.CDS.4618 or uncultured_Ruminococcus_sp_ERR1022403.RAST.CDS.1008). MetaNetX MNXR29604.

Genes: uncultured_Ruminococcus_sp_ERR1022403.RAST.CDS.5331, uncultured_Ruminococcus_sp_ERR1022403.RAST.CDS.858, uncultured_Ruminococcus_sp_ERR1022403.RAST.CDS.2990, uncultured_Ruminococcus_sp_ERR1022403.RAST.CDS.1008, uncultured_Ruminococcus_sp_ERR1022403.RAST.CDS.4618